Organism: Hoylesella pleuritidis F0068. Proteins placed by automatic annotation (unreviewed entries).

Sub-pathway: D-fructose 6-phosphate from N-acetylneuraminate
Step 5 of 5: glucosamine-6-phosphate deaminase (EC 3.5.99.6). Genes: nagB (HMPREF1218_0397, U2MXB5)
  alpha-D-glucosamine 6-phosphate + H2O = beta-D-fructose 6-phosphate + NH4(+) [RHEA:12172]

Pathway: N-acetylneuraminate degradation (amino-sugar metabolism) in Hoylesella pleuritidis F0068.
